Phosphatidylserine biosynthesis in Aramus guarauna

Class: Phospholipid metabolism. Proteins placed by automatic annotation (unreviewed entries).

Member: L-serine-phosphatidylethanolamine phosphatidyltransferase (EC 2.7.8.29). Genes: Ptdss1_1 (ARAGUA_R06356, A0A7L1SVC1)
  a 1,2-diacyl-sn-glycero-3-phosphoethanolamine + L-serine = a 1,2-diacyl-sn-glycero-3-phospho-L-serine + ethanolamine [RHEA:27606]
  1-octadecanoyl-2-(9Z-octadecenoyl)-sn-glycero-3-phosphoethanolamine + L-serine = 1-octadecanoyl-2-(9Z-octadecenoyl)-sn-glycero-3-phospho-L-serine + ethanolamine [RHEA:40795]
  1-(1Z-octadecenyl)-2-(4Z,7Z,10Z,13Z,16Z,19Z-docosahexaenoyl)-sn-glycero-3-phosphoethanolamine + L-serine = 1-(1Z-octadecenyl)-2-(4Z,7Z,10Z,13Z,16Z,19Z-docosahexaenoyl)-sn-glycero-3-phospho-L-serine + ethanolamine [RHEA:41496]
  1-(1Z-octadecenyl)-2-(5Z,8Z,11Z,14Z- eicosatetraenoyl)-sn-glycero-3-phosphoethanolamine + L-serine = 1-(1Z-octadecenyl)-2-(5Z,8Z,11Z,14Z-eicosatetraenoyl)-sn-glycero-3-phospho-L-serine + ethanolamine [RHEA:41604]
  1-(1Z-octadecenyl)-2-(9Z-octadecenoyl)-sn-glycero-3-phosphoethanolamine + L-serine = 1-(1Z-octadecenyl)-2-(9Z-octadecenoyl)-sn-glycero-3-phospho-L-serine + ethanolamine [RHEA:41600]
  1-hexadecanoyl-2-(4Z,7Z,10Z,13Z,16Z,19Z-docosahexaenoyl)-sn-glycero-3-phosphoethanolamine + L-serine = 1-hexadecanoyl-2-(4Z,7Z,10Z,13Z,16Z,19Z-docosahexaenoyl)-sn-glycero-3-phosphoserine + ethanolamine [RHEA:41488]
  1-octadecanoyl-2-(5Z,8Z,11Z,14Z)-eicosatetraenoyl-sn-glycero-3-phosphoethanolamine + L-serine = 1-octadecanoyl-2-(5Z,8Z,11Z,14Z)-eicosatetraenoyl-sn-glycero-3-phosphoserine + ethanolamine [RHEA:41500]
  1-octadecanoyl-2-(4Z,7Z,10Z,13Z,16Z,19Z-docosahexaenoyl)-sn-glycero-3-phosphoethanolamine + L-serine = 1-octadecanoyl-2-(4Z,7Z,10Z,13Z,16Z,19Z-docosahexaenoyl)-sn-glycero-3-phosphoserine + ethanolamine [RHEA:41492]
  1-hexadecanoyl-2-(9Z-octadecenoyl)-sn-glycero-3-phosphoethanolamine + L-serine = 1-hexadecanoyl-2-(9Z-octadecenoyl)-sn-glycero-3-phospho-L-serine + ethanolamine [RHEA:41484]
Member: L-serine-phosphatidylethanolamine phosphatidyltransferase (EC 2.7.8.29). Genes: Ptdss1_0 (ARAGUA_R11049, A0A7L1SP87)
  a 1,2-diacyl-sn-glycero-3-phosphoethanolamine + L-serine = a 1,2-diacyl-sn-glycero-3-phospho-L-serine + ethanolamine [RHEA:27606]
  a 1,2-diacyl-sn-glycero-3-phosphocholine + L-serine = a 1,2-diacyl-sn-glycero-3-phospho-L-serine + choline [RHEA:45088]
